Organism: Thellungiella parvula
Source: PlantRegMap
Method: promoter motif matches that lie in conserved elements or pass the FunTFBS conservation filter

Targets with a functional binding site (FunTFBS) (11):
Tp1g00420, Tp7g01990, Tp6g16280, Tp2g17740, Tp5g20510, Tp4g28920, Tp7g23340, Tp3g03300, Tp1g00410, Tp1g25400, Tp4g16510

Targets with a motif in a conserved element (64):
Tp1g00330, Tp1g02780, Tp1g03820, Tp1g03840, Tp1g08080, Tp1g08250, Tp1g16400, Tp1g17140, Tp1g17870, Tp1g23970, Tp1g37240, Tp1g38290, Tp1g39500, Tp1g41570, Tp2g02970, Tp2g04470, Tp2g11020, Tp2g16270, Tp2g29090, Tp3g03220, Tp3g07180, Tp3g07590, Tp3g10510, Tp3g17170, Tp3g32120,
Tp4g01570, Tp4g08390, Tp4g13930, Tp4g15960, Tp4g18530, Tp4g21100, Tp4g25920, Tp4g27350, Tp5g00630, Tp5g07740, Tp5g14410, Tp5g14490, Tp5g15050, Tp5g25530, Tp5g32510, Tp5g34750, Tp5g35030, Tp6g02180, Tp6g13210, Tp6g15450, Tp6g17010, Tp6g17150, Tp6g18040, Tp6g20650, Tp6g20980,
Tp6g24730, Tp6g27780, Tp6g32450, Tp6g32460, Tp6g34180, Tp6g35230, Tp6g37470, Tp6g41020, Tp7g11570, Tp7g15180, Tp7g17660, Tp7g22770, Tp7g29950, Tp7g30960

Regulon: Tp5g15040 targets
